4-aminobenzoate biosynthesis

Organism: Brassica rapa FPsc
Source: Brapa_FPscCyc table of 20180702 (computationally predicted pathway/genome database)

Identifier: PWY-6543
Synonyms: pABA biosynthesis I; plastidial PABA biosynthesis; PABA biosynthesis in plastids; p-aminobenzoate biosynthesis I
Pathway class: 4-Aminobenzoate Biosynthesis
Linked pathways: 4-aminobenzoate -> tetrahydrofolate biosynthesis I
Evidence in the reference record: experimental

Summary (from the reference record of this pathway):
4-Aminobenzoate is an important metabolic intermediate, leading to the biosynthesis of various products such as folates, ubiquinone (in eukaryotes), and various bacterial antibiotics (e.g.. candicidin). 4-Aminobenzoate is produced from chorismate in two steps. In the first step EC 2.6.1.85, aminodeoxychorismate synthase, synthesizes 4-amino-4-deoxychorismate from chorismate and L-glutamine. The enzyme is composed from two subunit, PabA and PabB (in some organisms they are fused together into a bifunctional protein). PabA functions as a glutaminase, but only when in complex with PabB. PabB is an aminodeoxychorismate synthase that utilizes chorismate, and the nacent ammonia derived from glutamine hydrolysis by PabA, as substrates. In the absence of PabA, PabB can utilize added ammonia (at a reduced rate) to aminate chorismate and produce 4-amino-4-deoxychorismate [PMID 1637823, 2251281]. In the second step EC 4.1.3.38, aminodeoxychorismate lyase (PabC), forms the final product. The reaction involves the elimination of pyruvate from 4-amino-4-deoxychorismate with concomitant aromatization of the cyclohexadiene ring. The enzyme is classified as an α,β-lyase of the fold-type IV family, and requires pyridoxal 5'-phosphate for activity [PMID 11011151].

Reaction steps:
1. chorismate + L-glutamine => 4-amino-4-deoxychorismate + L-glutamate (EC 2.6.1.85; PABASYN-RXN)
   enzyme: 4-amino-4-deoxychorismate synthase, encoded by Brara.D01730, Brara.G01405
2. 4-amino-4-deoxychorismate => H+ + 4-aminobenzoate + pyruvate (EC 4.1.3.38; ADCLY-RXN)
   enzyme: aminodeoxychorismate lyase, encoded by Brara.C01168, Brara.I03762

Genes (4): Brara.D01730, Brara.G01405, Brara.C01168, Brara.I03762
